Steroid biosynthesis - Sphingobium xenophagum
KEGG pathway shyd00100
Organism: Sphingobium xenophagum (Prokaryotes > Bacteria > Alphaproteobacteria > Sphingobium)
The steps and any description are KEGG's general ones. This genome's genes are matched to them by orthology.
Class: Metabolism > Lipid metabolism

Reactions
* Delta7-Avenasterol => 5-Dehydroavenasterol. Delta7-Avenasterol + 2 Ferrocytochrome b5 + Oxygen + 2 H+ <=> 5-Dehydroavenasterol + 2 Ferricytochrome b5 + 2 H2O (R07486, EC 1.14.19.20). Catalysed by Delta7-sterol 5-desaturase: CJD35_07600.
* Episterol => 5-Dehydroepisterol. Episterol + 2 Ferrocytochrome b5 + Oxygen + 2 H+ <=> 5-Dehydroepisterol + 2 Ferricytochrome b5 + 2 H2O (R07491, EC 1.14.19.20). Catalysed by Delta7-sterol 5-desaturase: CJD35_07600.
* Lathosterol => 7-Dehydrocholesterol. Lathosterol + 2 Ferrocytochrome b5 + Oxygen + 2 H+ <=> 7-Dehydrocholesterol + 2 Ferricytochrome b5 + 2 H2O (R07215, EC 1.14.19.20). Catalysed by Delta7-sterol 5-desaturase: CJD35_07600.
* Episterol => 5,7,24(28)-Ergostatrienol. Episterol + 2 Ferrocytochrome b5 + Oxygen + 2 H+ <=> 5,7,24(28)-Ergostatrienol + 2 Ferricytochrome b5 + 2 H2O (R07505). Catalysed by Delta7-sterol 5-desaturase: CJD35_07600.

Compounds on the reference map, across all species
Cholesterol; trans,trans-Farnesyl diphosphate; Squalene; (S)-2,3-Epoxysqualene; 7-Dehydrocholesterol; Lathosterol; Calcidiol; Calcitriol; Ergosterol; Lanosterol; beta-Sitosterol; Campesterol; Desmosterol; Cycloartenol; Obtusifoliol; Cycloeucalenol; Cholesterol ester; Presqualene diphosphate; 5alpha-Cholest-8-en-3beta-ol; Fecosterol; 4alpha-Methylzymosterol; 7-Dehydrodesmosterol; 14-Demethyllanosterol; 24,25-Dihydrolanosterol; Zymosterol; 5alpha-Cholesta-7,24-dien-3beta-ol; Ergosta-5,7,22,24(28)-tetraen-3beta-ol; Vitamin D2; Stigmasterol; Vitamin D3; Secalciferol; Brassicasterol; Isofucosterol; 24-Methylidenecycloartanol; 4,4-Dimethyl-5alpha-cholesta-8,14,24-trien-3beta-ol; 4alpha-Methyl-5alpha-ergosta-8,14,24(28)-trien-3beta-ol; 24-Methylenelophenol; 24-Ethylidenelophenol; 4alpha-Methylfecosterol; Episterol; 5-Dehydroepisterol; 24-Methylenecholesterol; Delta7-Avenasterol; 5-Dehydroavenasterol; 4alpha-Methylzymosterol-4-carboxylate; 3-Keto-4-methylzymosterol; 4,4-Dimethyl-5alpha-cholesta-8-en-3beta-ol; Calcitetrol; 24-epi-Campesterol; 4alpha-Carboxy-5alpha-cholesta-8,24-dien-3beta-ol; 3beta-Hydroxy-4beta,14alpha-dimethyl-9beta,19-cyclo-5alpha-ergost-24(24(1))-en-4alpha-carboxylate; 3beta-Hydroxyergosta-7,24(24(1))-dien-4alpha-carboxylate; 4alpha-Carboxy-stigmasta-7,24(24(1))-dien-3beta-ol; Cycloeucalenone; Episterone; Avenastenone; Zymosterone

Related pathways
* Terpenoid backbone biosynthesis; Steroid degradation
